Streptomycin biosynthesis in Metallosphaera cuprina Ar-4
Subsystem of KBase model GCF_000204925.1, a genome-scale metabolic model of Metallosphaera cuprina Ar-4. It holds 6 reactions and 6 genes.
The model file names no subsystems; reactions are grouped by the subsystem or pathway that their identifiers have in BiGG, VMH, KEGG or MetaCyc, so a group may be only a fragment of its pathway.

1. dTTP:alpha-D-glucose-1-phosphate thymidylyltransferase, EC 2.7.7.24
   Glucose-1-phosphate + TTP <=> PPi + dTDPglucose  (cytosol)
   Genes: MCUP_RS04640

2. dTDPglucose 4,6-hydro-lyase, EC 4.2.1.46
   dTDPglucose => H2O + dTDP-4-oxo-6-deoxy-D-glucose  (cytosol)
   Genes: rfbB

3. dTDP-4-dehydro-6-deoxy-D-glucose 3,5-epimerase, EC 5.1.3.13
   dTDP-4-oxo-6-deoxy-D-glucose <=> dTDP-4-oxo-L-rhamnose  (cytosol)
   Genes: rfbC

4. dTDP-6-deoxy-L-mannose:NADP+ 4-oxidoreductase, EC 1.1.1.133
   NADP + dTDP-rhamnose <=> NADPH + H+ + dTDP-4-oxo-L-rhamnose  (cytosol)
   Genes: MCUP_RS06375 and rfbD

5. 1D-myo-Inositol 3-phosphate phosphohydrolase, EC 3.1.3.25
   H2O + Inositol 3-phosphate => Phosphate + L-Inositol  (cytosol)
   Genes: MCUP_RS07100

6. ATP:D-glucose 6-phosphotransferase, EC 2.7.1.1, 2.7.1.2
   ATP + D-Glucose => ADP + H+ + D-glucose-6-phosphate  (cytosol)